One subsystem of Gallimonas_merdigallinarum_corn_gapFilled_adapted (ParkinsonLab/Chicken_microbiome), a genome-scale metabolic model of Candidatus Gallimonas merdigallinarum: 8 reactions and 3 genes.

- NADP + Isocitrate → NADPH + CO2 + 2-Oxoglutarate in the cytosol. Isocitrate:NADP+ oxidoreductase (decarboxylating) (EC 1.1.1.42), encoded by k141_1017_3104_1974.
- H2O + Acetyl-CoA + Oxaloacetate → H+ + CoA + Citrate in the cytosol. acetyl-CoA:oxaloacetate C-acetyltransferase (thioester-hydrolysing) (EC 2.3.3.3, 2.3.3.16, 2.3.3.1, 4.1.3.7), encoded by k141_1012_1789_3888 or k141_106_730_2019.
- NADP + Isocitrate ⇌ H+ + NADPH + Oxalosuccinate in the cytosol. Isocitrate:NADP+ oxidoreductase (decarboxylating) (EC 1.1.1.42), encoded by k141_1017_3104_1974.
- H+ + Oxalosuccinate → CO2 + 2-Oxoglutarate in the cytosol. oxalosuccinate carboxy-lyase (2-oxoglutarate-forming) (EC 1.1.1.42), encoded by k141_1017_3104_1974.
- NADP + D-threo-Isocitric acid ⇌ H+ + NADPH + Oxalosuccinate in the cytosol. Isocitrate:NADP+ oxidoreductase (EC 1.1.1.42), encoded by k141_1017_3104_1974.
- NADP + D-erythro-Isocitric acid ⇌ H+ + NADPH + Oxalosuccinate in the cytosol. Isocitrate:NADP+ oxidoreductase (EC 1.1.1.42), encoded by k141_1017_3104_1974.
- NADP + D-threo-Isocitric acid → NADPH + CO2 + 2-Oxoglutarate in the cytosol. Isocitrate:NADP+ oxidoreductase (decarboxylating) (EC 1.1.1.42), encoded by k141_1017_3104_1974.
- NADP + D-erythro-Isocitric acid → NADPH + CO2 + 2-Oxoglutarate in the cytosol. Isocitrate:NADP+ oxidoreductase (decarboxylating) (EC 1.1.1.42), encoded by k141_1017_3104_1974.

Genes: k141_1017_3104_1974, k141_1012_1789_3888, k141_106_730_2019

Subsystem: TCA cycle V (2-oxoglutarate synthase)